MapMan bin: Solute transport > carrier-mediated transport > MFS superfamily > SP family > polyol/monosaccharide transporter (PLT)
Species: Zoysia japonica ssp. nagirizaki
Database: MapMan bin assignment (PLAZA 5.0)
Identifier: 24.2.2.1.7
Parent bin: Solute transport > carrier-mediated transport > MFS superfamily > SP family

Genes assigned to this bin (19):
Zjn_sc00001.1.g05590.1.am.mk Zjn_sc00001.1.g05600.1.sm.mkhc Zjn_sc00001.1.g05630.1.sm.mkhc Zjn_sc00002.1.g11570.1.am.mk Zjn_sc00003.1.g09300.1.am.mk Zjn_sc00004.1.g05210.1.sm.mkhc Zjn_sc00004.1.g13620.1.sm.mk Zjn_sc00008.1.g09840.1.sm.mk Zjn_sc00008.1.g09850.1.sm.mkhc Zjn_sc00023.1.g06660.1.am.mk Zjn_sc00033.1.g00150.1.am.mkhc Zjn_sc00033.1.g00160.1.am.mkhc Zjn_sc00038.1.g00950.1.sm.mk Zjn_sc00096.1.g01110.1.am.mk Zjn_sc00096.1.g01270.1.sm.mk Zjn_sc00096.1.g01280.1.sm.mk Zjn_sc00096.1.g01300.1.sm.mk Zjn_sc00103.1.g00660.1.am.mk Zjn_sc00113.1.g00370.1.am.mk
